EMBL GEMs Prochlorothrix hollandica PCC 9006 CALU 1027: Cofactor and Prosthetic Group Biosynthesis
Organism: Prochlorothrix hollandica PCC 9006 CALU 1027
119 reactions and 94 genes.
The model file names no subsystems; reactions are grouped by the subsystem or pathway that their identifiers have in BiGG, VMH, KEGG or MetaCyc, so a group may be only a fragment of its pathway.

reaction | equation | compartment | EC | gene rule | PMID
ADCL: 4-aminobenzoate synthase | 4-amino-4-deoxychorismate => 4-Aminobenzoate + H+ + Pyruvate | cytosol | 4.1.3.38 | WP_081599523.1 | -
DXPS: 1-deoxy-D-xylulose 5-phosphate synthase | Glyceraldehyde 3-phosphate + H+ + Pyruvate => CO2 + 1-deoxy-D-xylulose 5-phosphate | cytosol | 2.2.1.7 | WP_017710884.1 | -
DXPRIi: 1-deoxy-D-xylulose reductoisomerase | 1-deoxy-D-xylulose 5-phosphate + H+ + NADPH => 2-C-methyl-D-erythritol 4-phosphate + NADP+ | cytosol | 1.1.1.267 | WP_017710846.1 | -
MEPCT: 2-C-methyl-D-erythritol 4-phosphate cytidylyltransferase | 2-C-methyl-D-erythritol 4-phosphate + CTP + H+ => 4-(cytidine 5'-diphospho)-2-C-methyl-D-erythritol + Diphosphate | cytosol | 2.7.7.60 | WP_016925522.1 | -
CDPMEK: 4-(cytidine 5'-diphospho)-2-C-methyl-D-erythritol kinase | 4-(cytidine 5'-diphospho)-2-C-methyl-D-erythritol + ATP => 2-phospho-4-(cytidine 5'-diphospho)-2-C-methyl-D-erythritol + ADP + H+ | cytosol | 2.7.1.148 | WP_017712231.1 | -
MECDPS: 2-C-methyl-D-erythritol 2,4-cyclodiphosphate synthase | 2-phospho-4-(cytidine 5'-diphospho)-2-C-methyl-D-erythritol => 2-C-methyl-D-erythritol 2,4-cyclodiphosphate + CMP | cytosol | 4.6.1.12 | WP_017713977.1 | -
PDX5PS: Pyridoxine 5'-phosphate synthase | 1-deoxy-D-xylulose 5-phosphate + NAD+ + O-Phospho-4-hydroxy-L-threonine => CO2 + H+ + 2 H2O + NADH + Pyridoxine 5'-phosphate + Phosphate | cytosol | - | WP_017712897.1 | -
PDX5POi: Pyridoxine 5'-phosphate oxidase | O2 + Pyridoxine 5'-phosphate => Hydrogen peroxide + Pyridoxal 5'-phosphate | cytosol | 1.4.3.5 | WP_017710982.1 | -
ALATA_D2: D-alanine transaminase | D-Alanine + Pyridoxal 5'-phosphate => Pyridoxamine 5'-phosphate + Pyruvate | cytosol | - | - | -
PYAM5PO: Pyridoxamine 5'-phosphate oxidase | H2O + O2 + Pyridoxamine 5'-phosphate => Hydrogen peroxide + Ammonium + Pyridoxal 5'-phosphate | cytosol | 1.4.3.5 | WP_017710982.1 | -
THZPSN: Thiazole phosphate synthesis | ATP + L-Cysteine + 1-deoxy-D-xylulose 5-phosphate + L-Tyrosine => 4-Methyl-5-(2-phosphoethyl)-thiazole + L-Alanine + AMP + CO2 + H+ + H2O + Diphosphate + 4-Hydroxy-benzyl alcohol | cytosol | - | WP_017713430.1 or WP_026099853.1 | -
TMPPP: Thiamine-phosphate diphosphorylase | 2-Methyl-4-amino-5-hydroxymethylpyrimidine diphosphate + 4-Methyl-5-(2-phosphoethyl)-thiazole + H+ => Diphosphate + Thiamin monophosphate | cytosol | 2.5.1.3 | WP_017710904.1 or WP_017712108.1 | -
TMPK: Thiamine-phosphate kinase | ATP + Thiamin monophosphate => ADP + Thiamine diphosphate | cytosol | 2.7.4.16 | WP_044076186.1 | -
OXGDC2: 2-oxoglutarate decarboxylase | 2-Oxoglutarate + H+ + Thiamine diphosphate => CO2 + Succinate semialdehyde-thiamin diphosphate anion | cytosol | 4.1.1.71 | WP_026099676.1 | -
SHCHCS2: 2-succinyl-6-hydroxy-2,4-cyclohexadiene 1-carboxylate synthase | Isochorismate + Succinate semialdehyde-thiamin diphosphate anion => 2-Succinyl-6-hydroxy-2,4-cyclohexadiene-1-carboxylate + Pyruvate + Thiamine diphosphate | cytosol | - | WP_026099676.1 | -
SUCBZS: O-succinylbenzoate-CoA synthase | 2-Succinyl-6-hydroxy-2,4-cyclohexadiene-1-carboxylate => H2O + O-Succinylbenzoate | cytosol | 4.2.1.113 | WP_017713271.1 | -
SUCBZL: O-succinylbenzoate-CoA ligase | ATP + CoA + O-Succinylbenzoate => AMP + Diphosphate + O-Succinylbenzoyl-CoA | cytosol | 6.2.1.26 | WP_017713272.1 | -
NPHS: Naphthoate synthase | O-Succinylbenzoyl-CoA => CoA + 1,4-Dihydroxy-2-naphthoate | cytosol | 4.1.3.36 | WP_017713031.1 | -
DHNAOT: 1,4-dihydroxy-2-naphthoate octaprenyltransferase | 1,4-Dihydroxy-2-naphthoate + All-trans-Octaprenyl diphosphate => 2-Demethylmenaquinone 8 + CO2 + H+ + Diphosphate | cytosol | - | - | -
AMMQLT8: S-adenosylmethione:2-demthylmenaquinole methyltransferase (menaquinone 8) | 2-Demethylmenaquinol 8 + S-Adenosyl-L-methionine => S-Adenosyl-L-homocysteine + H+ + Menaquinol 8 | cytosol | 2.1.1.163 | WP_017710774.1 | -
APRAUR: 5-amino-6-(5-phosphoribosylamino)uracil reductase | 5-Amino-6-(5'-phosphoribosylamino)uracil + H+ + NADPH => 5-Amino-6-(5'-phosphoribitylamino)uracil + NADP+ | cytosol | 1.1.1.193 | WP_017712551.1 or WP_017712752.1 | -
PMDPHT: Pyrimidine phosphatase | 5-Amino-6-(5'-phosphoribitylamino)uracil + H2O => 4-(1-D-Ribitylamino)-5-aminouracil + Phosphate | cytosol | 3.1.3.- | - | -
RBFSa: Riboflavin synthase | 4-(1-D-Ribitylamino)-5-aminouracil + 3,4-dihydroxy-2-butanone 4-phosphate => 6,7-Dimethyl-8-(1-D-ribityl)lumazine + 2 H2O + Phosphate | cytosol | 2.5.1.78 | WP_016924082.1 | -
RBFSb: Riboflavin synthase | 2 6,7-Dimethyl-8-(1-D-ribityl)lumazine => 4-(1-D-Ribitylamino)-5-aminouracil + Riboflavin | cytosol | 2.5.1.9 | WP_017713306.1 | -
RBFK: Riboflavin kinase | ATP + Riboflavin => ADP + FMN + H+ | cytosol | 2.7.1.26 | WP_026099631.1 | -
FMNAT: FMN adenylyltransferase | ATP + FMN + H+ => FAD + Diphosphate | cytosol | 2.7.7.2 | WP_026099631.1 | -
FMNRx: FMN reductase | FMN + H+ + NADH => Reduced FMN + NAD+ | cytosol | 1.5.1.42 | WP_017712871.1 | -
ASP1DC: Aspartate 1-decarboxylase | L-Aspartate + H+ => Beta-Alanine + CO2 | cytosol | 4.1.1.15 | WP_017711963.1 | -
PANTS: Pantothenate synthase | Beta-Alanine + ATP + (R)-Pantoate => AMP + H+ + (R)-Pantothenate + Diphosphate | cytosol | 6.3.2.1 | WP_017712720.1 | -
PNTK: Pantothenate kinase | ATP + (R)-Pantothenate => D-4'-Phosphopantothenate + ADP + H+ | cytosol | 2.7.1.33 | WP_017711376.1 | -
ASPO3: L-aspartate oxidase | L-Aspartate + Ubiquinone-8 => H+ + Iminoaspartate + Ubiquinol-8 | cytosol | - | WP_044076579.1 | -
QULNS: Quinolinate synthase | Dihydroxyacetone phosphate + Iminoaspartate => 2 H2O + Phosphate + Quinolinate | cytosol | 2.5.1.72 | WP_017711111.1 | -
NNDPR: Nicotinate-nucleotide diphosphorylase (carboxylating) | 2 H+ + 5-Phospho-alpha-D-ribose 1-diphosphate + Quinolinate => CO2 + Nicotinate D-ribonucleotide + Diphosphate | cytosol | 2.4.2.19 | WP_017712945.1 | -
ASPO4: L-aspartate oxidase | L-Aspartate + Menaquinone 8 => H+ + Iminoaspartate + Menaquinol 8 | cytosol | - | WP_044076579.1 | -
ASPO5: L-aspartate oxidase | L-Aspartate + Fumarate => H+ + Iminoaspartate + Succinate | cytosol | 1.5.99 | WP_044076579.1 | -
ASPO6: L-aspartate oxidase | L-Aspartate + O2 => H+ + Hydrogen peroxide + Iminoaspartate | cytosol | 1.4.3.16 | WP_044076579.1 | -
BTS2: Biotin synthase (ala-L producing) | L-Cysteine + Dethiobiotin => L-Alanine + Biotin + 2 H+ | cytosol | - | WP_017712437.1 | -
BTS3r: Biotin synthase | Dethiobiotin + 2 Sulfur <=> Biotin + Hydrogen sulfide | cytosol | 2.8.1.6 | - | -
BTS4: Biotin synthase | S-Adenosyl-L-methionine + Dethiobiotin + Sulfur => Biotin + 5'-Deoxyadenosine + H+ + L-Methionine | cytosol | 2.8.1.6 | WP_017712437.1 | -
5DOAN: 5'-deoxyadenosine nuclosidase | 5'-Deoxyadenosine + H2O => 5'-deoxyribose + Adenine | cytosol | - | - | -
CHRPL: Chorismate pyruvate lyase | Chorismate => 4-Hydroxybenzoate + Pyruvate | cytosol | 4.1.3.40 | WP_017712894.1 | -
HBZOPT: Hydroxybenzoate octaprenyltransferase | 4-Hydroxybenzoate + All-trans-Octaprenyl diphosphate => 3-Octaprenyl-4-hydroxybenzoate + Diphosphate | cytosol | 2.5.1.39 | WP_016925611.1 | -
OPHBDC: Octaprenyl-hydroxybenzoate decarboxylase | 3-Octaprenyl-4-hydroxybenzoate + H+ => 2-Octaprenylphenol + CO2 | cytosol | 4.1.1.98 | WP_026099451.1 or WP_046493260.1 | -
OPHHX: 2-Octaprenylphenol hydroxylase | 2-Octaprenylphenol + 0.5 O2 => 2-Octaprenyl-6-hydroxyphenol | cytosol | - | WP_081599334.1 | -
CPMPS: Cyclic pyranopterin monophosphate synthase | GTP + H2O => Cyclic pyranopterin monophosphate + Diphosphate | cytosol | 4.1.99.18 | - | -
MPTS: Molybdopterin synthase | Cyclic pyranopterin monophosphate + Cu2+ + 2 MoaD Protein with thiocarboxylate => 5 H+ + 2 MoaD Protein with carboxylate + Molybdopterin | cytosol | - | - | -
MPTSS: Molybdopterin synthase sulfurylase | ATP + H+ + MoaD Protein with carboxylate => MoaD Protein with bound AMP + Diphosphate | cytosol | - | WP_017713879.1 | -
MOADSUx: MoaD sulfuration (nadh, assumed) | IscS with bound sulfur + MoaD Protein with bound AMP + NADH => AMP + IscS sulfur acceptor protein + MoaD Protein with thiocarboxylate + NAD+ | cytosol | - | - | -
ICYSDS: ISC Cysteine desulfuration | L-Cysteine + IscS sulfur acceptor protein => L-Alanine + IscS with bound sulfur | cytosol | - | WP_017711454.1 or WP_017711868.1 | -
I2FE2SR: ISC [2Fe-2S] regeneration | [2Fe-1S] desulfurated iron-sulfur cluster + IscS with bound sulfur + IscU scaffold protein => 4 H+ + IscS sulfur acceptor protein + IscU with bound [2Fe-2S] cluster | cytosol | - | (WP_016923500.1 and WP_017711454.1) or (WP_017711868.1 and WP_017713574.1) | -
I2FE2SS2: ISC [2Fe-2S] Synthesis II | FADH2 + 2 Fe2+ + 2 IscS with bound sulfur + IscU with bound [2Fe-2S] cluster => FAD + 6 H+ + 2 IscS sulfur acceptor protein + IscU with two bound [2Fe-2S] clusters | cytosol | - | WP_017711868.1 and WP_017713574.1 | -
I4FE4SR: ISC [4Fe-4S] Reduction | FADH2 + 2 H+ + IscU with two bound [2Fe-2S] clusters => FAD + IscU with bound [4Fe-4S] cluster | cytosol | - | WP_016923500.1 or (WP_017711868.1 and WP_017713574.1) | -
I4FE4ST: ISC [4Fe-4S] Transfer | 4 H+ + IscU with bound [4Fe-4S] cluster => [4Fe-4S] iron-sulfur cluster + IscU scaffold protein | cytosol | - | (WP_016923500.1 and WP_017713608.1) or (WP_017711868.1 and WP_017713574.1) | -
LIPOS: Lipoate synthase | [4Fe-4S] iron-sulfur cluster + 2 S-Adenosyl-L-methionine + H+ + NAD+ + Octanoate (protein bound) => [2Fe-2S] iron-sulfur cluster + 2 5'-Deoxyadenosine + 2 Fe2+ + Lipoate (protein bound) + 2 L-Methionine + NADH | cytosol | - | WP_081599207.1 | -
BTS5: Biotin synthase | [2Fe-2S] iron-sulfur cluster + S-Adenosyl-L-methionine + Dethiobiotin => [2Fe-1S] desulfurated iron-sulfur cluster + Biotin + 5'-Deoxyadenosine + H+ + L-Methionine | cytosol | - | WP_017712437.1 | -
FCLT: Ferrochelatase | Fe2+ + Protoporphyrin => 2 H+ + Protoheme | cytosol | 4.99.1.1 | WP_017711706.1 | -
HEMEOS: Heme O synthase | Farnesyl diphosphate + H2O + Protoheme => Heme O + Diphosphate | cytosol | 2.5.1.- | WP_017713702.1 | -
I2FE2ST: ISC [2Fe-2S] Transfer | 4 H+ + IscU with bound [2Fe-2S] cluster => [2Fe-2S] iron-sulfur cluster + IscU scaffold protein | cytosol | - | (WP_016923500.1 and WP_017713608.1) or (WP_017711868.1 and WP_017713574.1) | -
MPTAT: Molybdopterin adenylyltransferase | ATP + H+ + Molybdopterin => Adenylated molybdopterin + Diphosphate | cytosol | 2.7.7.75 | WP_017711220.1 | -
BMOCOS: Bis-molybdenum cofactor synthase | Molybdenum cofactor + Adenylated molybdopterin => AMP + Bis-molybdenum cofactor + Cu2+ | cytosol | - | WP_017713825.1 | -
BMOGDS1: Bis-molybdopterin guanine dinucleotide synthase (single GDP) | Bis-molybdenum cofactor + GTP + H+ => Bis-molybdopterin mono-guanine dinucleotide + Diphosphate | cytosol | - | WP_017713002.1 | -
BMOGDS2: Bis-molybdopterin guanine dinucleotide synthase | Bis-molybdopterin mono-guanine dinucleotide + GTP + H+ => Bis-molybdopterin guanine dinucleotide + Diphosphate | cytosol | - | WP_017713002.1 | -
MOCOS: Molybdenum cofactor synthase | 2 H+ + Molybdate + Adenylated molybdopterin => AMP + Cu2+ + H2O + Molybdenum cofactor | cytosol | - | WP_017713825.1 | -
DB4PS: 3,4-Dihydroxy-2-butanone-4-phosphate synthase | D-Ribulose 5-phosphate => 3,4-dihydroxy-2-butanone 4-phosphate + Formate + H+ | cytosol | 4.1.99.12 | WP_017713993.1 | -
DHFS: Dihydrofolate synthase | ATP + Dihydropteroate + L-Glutamate => ADP + 7,8-Dihydrofolate + H+ + Phosphate | cytosol | 6.3.2.17 | WP_017711927.1 or WP_026099565.1 | -
DHFR: Dihydrofolate reductase | 7,8-Dihydrofolate + H+ + NADPH <=> NADP+ + 5,6,7,8-Tetrahydrofolate | cytosol | 1.5.1.3 | - | -
DMPPS: 1-hydroxy-2-methyl-2-(E)-butenyl 4-diphosphate reductase (dmpp) | H+ + 1-hydroxy-2-methyl-2-(E)-butenyl 4-diphosphate + NADH => Dimethylallyl diphosphate + H2O + NAD+ | cytosol | 1.17.1.2 | WP_017712748.1 | -
DMATT: Dimethylallyltranstransferase | Dimethylallyl diphosphate + Isopentenyl diphosphate => Geranyl diphosphate + Diphosphate | cytosol | 2.5.1.1 | WP_017713076.1 or WP_044077130.1 | -
GRTT: Geranyltranstransferase | Geranyl diphosphate + Isopentenyl diphosphate => Farnesyl diphosphate + Diphosphate | cytosol | 2.5.1.10 | WP_017713076.1 or WP_026099793.1 | -
OCTDPS: Octaprenyl pyrophosphate synthase | Farnesyl diphosphate + 5 Isopentenyl diphosphate => All-trans-Octaprenyl diphosphate + 5 Diphosphate | cytosol | 2.5.1.90 | WP_017713076.1 | -
IPDDI: Isopentenyl-diphosphate D-isomerase | Isopentenyl diphosphate <=> Dimethylallyl diphosphate | cytosol | 5.3.3.2 | WP_016925463.1 or WP_017713526.1 | -
E4PD: Erythrose 4-phosphate dehydrogenase | D-Erythrose 4-phosphate + H2O + NAD+ <=> 4-Phospho-D-erythronate + 2 H+ + NADH | cytosol | 1.2.1.72 | - | -
PERD: Erythronate 4-phosphate (4per) dehydrogenase | 4-Phospho-D-erythronate + NAD+ <=> H+ + NADH + 2-Oxo-3-hydroxy-4-phosphobutanoate | cytosol | 1.1.1.290 | - | -
OHPBAT: O-Phospho-4-hydroxy-L-threonine:2-oxoglutarate aminotransferase | L-Glutamate + 2-Oxo-3-hydroxy-4-phosphobutanoate <=> 2-Oxoglutarate + O-Phospho-4-hydroxy-L-threonine | cytosol | 2.6.1.52 | - | -
GDPDPK: GDP diphosphokinase | ATP + GDP => AMP + H+ + Guanosine 3',5'-bis(diphosphate) | cytosol | 2.7.6.5 | WP_017713658.1 | -
PPGPPDP: Guanosine-3',5'-bis(diphosphate) 3'-diphosphatase | H2O + Guanosine 3',5'-bis(diphosphate) => GDP + Diphosphate | cytosol | 3.1.7.2 | WP_017710921.1 | -
GLUCYS: Gamma-glutamylcysteine synthetase | ATP + L-Cysteine + L-Glutamate => ADP + Gamma-L-Glutamyl-L-cysteine + H+ + Phosphate | cytosol | 6.3.2.2 | - | -
GTHS: Glutathione synthetase | ATP + Gamma-L-Glutamyl-L-cysteine + Glycine => ADP + Reduced glutathione + H+ + Phosphate | cytosol | 6.3.2.3 | WP_017713415.1 | -
FALGTHLs: Formaldehyde glutathione ligase (spontaneous) | Formaldehyde + Reduced glutathione <=> Hydroxymethylglutathione | cytosol | 4.4.1.22 | none (spontaneous) | -
FALDH2: Formaldehyde dehydrogenase | Hydroxymethylglutathione + NAD+ <=> S-Formylglutathione + H+ + NADH | cytosol | 1.1.1, 1.1.1.284 | WP_017714573.1 | -
SFGTHi: S-Formylglutathione hydralase | S-Formylglutathione + H2O => Formate + Reduced glutathione + H+ | cytosol | 3.1.2.12 | WP_016925718.1 | -
GTHOr: Glutathione oxidoreductase | Oxidized glutathione + H+ + NADPH <=> 2 Reduced glutathione + NADP+ | cytosol | 1.8.1.7 | WP_017713007.1 | -
GTHRDHpp: Glutathione hydralase (periplasmic) | Reduced glutathione + H2O => Cys-Gly + L-Glutamate | periplasm | 3.4.19, 3.4.19.13 | - | -
GTPCI: GTP cyclohydrolase I | GTP + H2O => 2-Amino-4-hydroxy-6-(erythro-1,2,3-trihydroxypropyl)dihydropteridine triphosphate + Formate + H+ | cytosol | 3.5.4.16 | WP_017712444.1 or WP_017714203.1 | -
DNTPPA: Dihydroneopterin triphosphate pyrophosphatase | 2-Amino-4-hydroxy-6-(erythro-1,2,3-trihydroxypropyl)dihydropteridine triphosphate + H2O => Dihydroneopterin monophosphate + H+ + Diphosphate | cytosol | 3.6.1.67 | WP_017713018.1 or WP_017714147.1 | -
DNMPPA: Dihydroneopterin monophosphate dephosphorylase | Dihydroneopterin monophosphate + H2O => Dihydroneopterin + Phosphate | cytosol | 3.6.1.- | WP_017713018.1 or WP_017713571.1 | -
GTPDPK: GTP diphosphokinase | ATP + GTP => AMP + Guanosine 3'-diphosphate 5'-triphosphate + H+ | cytosol | 2.7.6.5 | WP_017710921.1 or WP_017713658.1 | -
GDPTPDP: Guanosine 3'-diphosphate 5'-triphosphate 3'-diphosphatase | Guanosine 3'-diphosphate 5'-triphosphate + H2O => GTP + Diphosphate | cytosol | 3.1.7.2 | - | -
HMPK1: Hydroxymethylpyrimidine kinase (ATP) | 4-Amino-5-hydroxymethyl-2-methylpyrimidine + ATP => 4-Amino-2-methyl-5-phosphomethylpyrimidine + ADP + H+ | cytosol | 2.7.1.49 | WP_017712108.1 | -
PMPK: Phosphomethylpyrimidine kinase | 4-Amino-2-methyl-5-phosphomethylpyrimidine + ATP => 2-Methyl-4-amino-5-hydroxymethylpyrimidine diphosphate + ADP | cytosol | 2.7.4.7 | WP_017712108.1 | -
ICHORS: Isochorismate synthase | Chorismate <=> Isochorismate | cytosol | 5.4.4.2 | WP_081599413.1 | -
ICHORT: Isochorismatase | H2O + Isochorismate => 2,3-Dihydro-2,3-dihydroxybenzoate + Pyruvate | cytosol | 3.3.2.1 | - | -
DHBD: 2,3-dihydro-2,3-dihydroxybenzoate dehydrogenase | 2,3-Dihydro-2,3-dihydroxybenzoate + NAD+ <=> 2,3-Dihydroxybenzoate + H+ + NADH | cytosol | 1.3.1.28 | - | -
DHBS: 2,3-dihydroxybenzoate adenylate synthase | 2,3-Dihydroxybenzoate + ATP + H+ => (2,3-Dihydroxybenzoyl)adenylate + Diphosphate | cytosol | 2.7.7.58 | WP_017712885.1 | -
ENTCS: Enterochelin synthase | 3 (2,3-Dihydroxybenzoyl)adenylate + 3 L-seryl-AMP => 6 AMP + Enterochelin + 9 H+ | cytosol | - | - | -
DHBSr: 2,3-dihydroxybenzoate adenylate synthase | 2,3-Dihydroxybenzoate + ATP => (2,3-Dihydroxybenzoyl)adenylate + Diphosphate | cytosol | 2.7.7.58 | WP_017712885.1 | -
IPDPS: 1-hydroxy-2-methyl-2-(E)-butenyl 4-diphosphate reductase (ipdp) | H+ + 1-hydroxy-2-methyl-2-(E)-butenyl 4-diphosphate + NADH => H2O + Isopentenyl diphosphate + NAD+ | cytosol | 1.17.1.2 | WP_017712748.1 | -
LIPOCT: Lipoyl(octanoyl) transferase | H+ + Octanoyl-ACP (n-C8:0ACP) => Acyl carrier protein + Octanoate (protein bound) | cytosol | - | WP_017711713.1 | -
MOHMT: 3-methyl-2-oxobutanoate hydroxymethyltransferase | 3-Methyl-2-oxobutanoate + H2O + 5,10-Methylenetetrahydrofolate => 2-Dehydropantoate + 5,6,7,8-Tetrahydrofolate | cytosol | 2.1.2.11 | WP_017713051.1 | -
DPR: 2-dehydropantoate 2-reductase | 2-Dehydropantoate + H+ + NADPH => NADP+ + (R)-Pantoate | cytosol | 1.1.1.169 | WP_016923107.1 | -
NADDP: NAD diphosphatase | H2O + NAD+ => AMP + 2 H+ + NMN | cytosol | 3.6.1.9 | WP_017713471.1 or WP_044077415.1 | -
NMNAT: Nicotinamide-nucleotide adenylyltransferase | ATP + H+ + NMN => NAD+ + Diphosphate | cytosol | 2.7.7.18 | - | -
NADK: NAD kinase | ATP + NAD+ => ADP + H+ + NADP+ | cytosol | 2.7.1.23 | WP_017712194.1 or WP_017712760.1 | -
NADN: NAD nucleosidase | H2O + NAD+ => ADPribose + H+ + Nicotinamide | cytosol | 3.5.1.- | - | -
NNAM: Nicotinamidase | H2O + Nicotinamide => Nicotinate + Ammonium | cytosol | 3.5.1.19 | - | -
NAMNPP: Nicotinic acid mononucleotide pyrophosphorylase | ATP + H2O + Nicotinate + 5-Phospho-alpha-D-ribose 1-diphosphate => ADP + Nicotinate D-ribonucleotide + Phosphate + Diphosphate | cytosol | 6.3.4.21 | WP_017713009.1 | -
PPCDC: Phosphopantothenoylcysteine decarboxylase | N-((R)-4-Phosphopantothenoyl)-L-cysteine + H+ => CO2 + Pantetheine 4'-phosphate | cytosol | 4.1.1.36 | WP_017711025.1 | -
PTPATi: Pantetheine-phosphate adenylyltransferase | ATP + H+ + Pantetheine 4'-phosphate => Dephospho-CoA + Diphosphate | cytosol | 2.7.7.3 | WP_017714526.1 | -
DPCOAK: Dephospho-CoA kinase | ATP + Dephospho-CoA => ADP + CoA + H+ | cytosol | 2.7.1.24 | WP_016924163.1 | -
SERASr: (L-seryl)adenylate synthase | ATP + H+ + L-Serine <=> Diphosphate + L-seryl-AMP | cytosol | - | WP_017711612.1 or WP_017714236.1 | -
CPPPGO: Coproporphyrinogen oxidase (O2 required) | Coproporphyrinogen III + 2 H+ + O2 => 2 CO2 + 2 H2O + Protoporphyrinogen IX | cytosol | 1.3.3.3 | WP_017712888.1 or WP_026099384.1 | -
PPPGO: Protoporphyrinogen oxidase (aerobic) | 1.5 O2 + Protoporphyrinogen IX => 3 H2O + Protoporphyrin | cytosol | 1.3.3.4 | WP_017713663.1 or WP_044076397.1 | -
G1SAT: Glutamate-1-semialdehyde aminotransferase | L-Glutamate 1-semialdehyde <=> 5-Amino-4-oxopentanoate | cytosol | 5.4.3.8 | WP_026099243.1 | -
PPBNGS: Porphobilinogen synthase | 2 5-Amino-4-oxopentanoate => H+ + 2 H2O + Porphobilinogen | cytosol | 4.2.1.24 | WP_016923622.1 | -
HMBS: Hydroxymethylbilane synthase | H2O + 4 Porphobilinogen => Hydroxymethylbilane + 4 Ammonium | cytosol | 4.3.1.8 | WP_026099401.1 | -
UPP3S: Uroporphyrinogen-III synthase | Hydroxymethylbilane => H2O + Uroporphyrinogen III | cytosol | 4.2.1.75 | WP_016922750.1 | -
UPPDC1: Uroporphyrinogen decarboxylase (uroporphyrinogen III) | 4 H+ + Uroporphyrinogen III => 4 CO2 + Coproporphyrinogen III | cytosol | 4.1.1.37 | WP_017711707.1 | -
GLUTRR: Glutamyl-tRNA reductase | L-Glutamyl-tRNA(Glu) + H+ + NADPH => L-Glutamate 1-semialdehyde + NADP+ + TRNA (Glu) | cytosol | 1.2.1.70 | WP_017712867.1 | -
GLUTRS: Glutamyl-tRNA synthetase | ATP + L-Glutamate + TRNA (Glu) => AMP + L-Glutamyl-tRNA(Glu) + Diphosphate | cytosol | 6.1.1.24 | WP_017711249.1 | -